Methionine biosynthesis in Photobacterium profundum SS9

Genome GCF_000196255.1 (Gammaproteobacteria); 8 of 10 orthologous groups present.

- ThrA, Homoserine dehydrogenase (COG0460; EC 1.1.1.3): PBPR_RS01335 (WP_041393836.1, 805 aa), PBPR_RS02815 (WP_011217326.1, 819 aa)
  (1) L-homoserine + NAD(+) = L-aspartate 4-semialdehyde + NADH + H(+). (2) L-homoserine + NADP(+) = L-aspartate 4-semialdehyde + NADPH + H(+)
- MetA, Homoserine O-succinyltransferase (COG1897; EC 2.3.1.46): PBPR_RS01900 (WP_011217160.1, 314 aa)
  L-homoserine + succinyl-CoA = O-succinyl-L-homoserine + CoA
- MetC, Cystathionine gamma-synthase (COG0626; EC 2.5.1.48): PBPR_RS01330 (WP_011217074.1, 388 aa), PBPR_RS20655 (WP_011220536.1, 395 aa)
  O-succinyl-L-homoserine + L-cysteine = L,L-cystathionine + succinate + H(+)
- MET17, O-acetylhomoserine sulfhydrylase (COG2873; EC 2.5.1.49): PBPR_RS25535 (WP_011221457.1, 422 aa)
  O-acetyl-L-homoserine + methanethiol = L-methionine + acetate + H(+)
- MetE, Methionine synthase II (cobalamin-independent) (COG0620; EC 2.1.1.14): PBPR_RS07030 (WP_011218114.1, 766 aa)
  5-methyltetrahydropteroyltri-L-glutamate + L-homocysteine = tetrahydropteroyltri-L-glutamate + L-methionine
- MetH1, Methionine synthase I (cobalamin-dependent), methyltransferase domain (COG0646; EC 2.1.1.13): PBPR_RS16730 (WP_011219851.1, 1223 aa)
  (6S)-5-methyl-5,6,7,8-tetrahydrofolate + L-homocysteine = (6S)-5,6,7,8-tetrahydrofolate + L-methionine
- MetH2, Methionine synthase I, cobalamin-binding domain (COG1410; EC 2.1.1.13): PBPR_RS16730 (WP_011219851.1, 1223 aa)
  (6S)-5-methyl-5,6,7,8-tetrahydrofolate + L-homocysteine = (6S)-5,6,7,8-tetrahydrofolate + L-methionine
- MetK, S-adenosylmethionine synthetase (COG0192; EC 2.5.1.6): PBPR_RS15940 (WP_011219704.1, 384 aa)
  L-methionine + ATP + H2O = S-adenosyl-L-methionine + phosphate + diphosphate
Not found in this genome: MET2 (COG2021), MetK2 (COG1812)
